Organism: Dinothrombium tinctorium. Proteins placed by automatic annotation (unreviewed entries).

Other members. Genes: B4U79_06603 (A0A3S3PZY3), B4U79_00115 (A0A3S3SAD6)

Pathway: phosphatidylcholine biosynthesis (phospholipid metabolism) in Dinothrombium tinctorium.
